Vancomycin resistance - Lactobacillus kullabergensis
KEGG pathway lkl01502
Organism: Lactobacillus kullabergensis (Prokaryotes > Bacteria > Bacilli > Lactobacillus)
Derived from the reference map by orthology, which does not show that the pathway is active here.
Only part of this genome's gene assignments is listed here.
Class: Human Diseases > Drug resistance: antimicrobial

Genes
* DKL58_04185: phospho-N-acetylmuramoyl-pentapeptide-transferase [K01000; EC 2.7.8.13]
* alr (DKL58_07235): alanine racemase [K01775; EC 5.1.1.1]
* DKL58_00890: D-alanine--D-alanine ligase A [K01921; EC 6.3.2.4]
* DKL58_07250: UDP-N-acetylmuramoyl-tripeptide--D-alanyl-D-alanine ligase [K01929; EC 6.3.2.10]
* murG (DKL58_04195): undecaprenyldiphospho-muramoylpentapeptide beta-N-acetylglucosaminyltransferase [K02563; EC 2.4.1.227]
